Organism: Arabidopsis thaliana
Source: MapMan bin assignment (PLAZA 5.0)

Genes assigned to this bin (1):
- ycf2 (Ycf2)

MapMan bin: Protein translocation > chloroplast > inner envelope TIC translocation system > AAA-ATPase motor complex > regulatory component YCF2
Identifier: 23.1.3.4.2
Parent bin: Protein translocation > chloroplast > inner envelope TIC translocation system > AAA-ATPase motor complex
